Organism: Staphylococcus lloydii. Proteins placed by automatic annotation (unreviewed entries).

Sub-pathway: ppGpp from GTP
Step 1 of 2: GTP diphosphokinase (EC 2.7.6.5). Genes: ISP08_06080 (A0A7T1B1Y5)
  GTP + ATP = guanosine 3'-diphosphate 5'-triphosphate + AMP [RHEA:22088]

Not placed at a step:
Other members. Genes: ISP08_08950 (A0A7T1AYG9), ISP08_02525 (A0A7T1B0Q9)

Pathway: ppGpp biosynthesis (purine metabolism) in Staphylococcus lloydii.
